Organism: Chryseobacterium taklimakanense. Proteins placed by automatic annotation (unreviewed entries).

Other members. Genes: SAMEA4412677_02456 (A0A239XUS5)

Pathway: L-phenylalanine degradation (amino-acid degradation) in Chryseobacterium taklimakanense.
